# Taurine and hypotaurine metabolism - Spirosoma radiotolerans
KEGG pathway srd00430
Organism: Spirosoma radiotolerans (Prokaryotes > Bacteria > Bacteroidota > Spirosoma)
Projected from a reference pathway through KEGG orthologs, so not all of it need apply to this organism.
Only part of this genome's gene assignments is listed here.
Class: Metabolism > Metabolism of other amino acids

## Reactions
  2-Oxoglutarate + Taurine => L-Glutamate + Sulfoacetaldehyde. Taurine + 2-Oxoglutarate <=> Sulfoacetaldehyde + L-Glutamate (R01684, EC 2.6.1.55). Catalysed by taurine---2-oxoglutarate transaminase: SD10_12035.
  Taurine => 5-L-Glutamyl-taurine. (5-L-Glutamyl)-peptide + Taurine <=> Peptide + 5-L-Glutamyl-taurine (R01687, EC 2.3.2.2). Catalysed by gamma-glutamyltranspeptidase / glutathione hydrolase: SD10_07015, SD10_16230, SD10_21790.
  L-Alanine <=> Pyruvate. L-Alanine + NAD+ + H2O <=> Pyruvate + Ammonia + NADH + H+ (R00396, EC 1.4.1.1). Catalysed by alanine dehydrogenase: SD10_15535, SD10_16890.
